Carbohydrate-active enzymes of one genome, by CAZy family (locus or protein name [GenBank protein]).
Glycoside Hydrolases (GH) in 17 proteins; GlycosylTransferases (GT) in 21 proteins; Carbohydrate Esterases (CE) in 6 proteins; Carbohydrate-Binding Modules (CBM) in 14 proteins

GH13
  AFK25_14150 [AKS39679.1]
  α-amylase (AFK25_03200) [AKS37565.1]
  AFK25_02920 [AKS37510.1]
  AFK25_07235 [AKS38351.1]
  AFK25_02665 [AKS37459.1]
GH23
  AFK25_03530 [AKS37630.1]
GH31
  AFK25_03205 [AKS37566.1]
GH32
  AFK25_14225 [AKS39694.1]
  AFK25_08450 [AKS38585.1]
GH36
  AFK25_11485 [AKS39187.1]
GH42
  AFK25_11465 [AKS39183.1]
GH52
  AFK25_11410 [AKS39172.1]
GH65
  AFK25_04285 [AKS37770.1]
GT2
  AFK25_11280 [AKS39146.1]
  AFK25_06550 [AKS38215.1]
  AFK25_04225 [AKS37759.1]
  AFK25_04725 [AKS37856.1]
  AFK25_03160 [AKS37557.1]
  AFK25_14190 [AKS39687.1]
GT4
  AFK25_08795 [AKS38653.1]
  AFK25_07905 [AKS38479.1]
  AFK25_03595 [AKS37642.1]
GT5
  AFK25_12300 [AKS39347.1]
GT26
  AFK25_13595 [AKS39568.1]
GT28
  AFK25_05225 [AKS37956.1]
  AFK25_01050 [AKS37189.1]
GT35
  AFK25_12295 [AKS39346.1]
GT51
  AFK25_08705 [AKS38635.1]
  AFK25_11850 [AKS39260.1]
  AFK25_14060 [AKS39661.1]
GT119
  AFK25_05220 [AKS37955.1]
  AFK25_04995 [AKS37910.1]
  AFK25_03575 [AKS37638.1]
GTnc
  AFK25_13190 [AKS39496.1]
CE4
  AFK25_00805 [AKS37154.1]
  AFK25_05925 [AKS38096.1]
  AFK25_01040 (fragment) [AKS37187.1]
  AFK25_08465 [AKS38588.1]
  AFK25_01810 [AKS37320.1]
CE14
  AFK25_08800 [AKS38654.1]
CBM34+GH13
  AFK25_03180 [AKS37561.1]
CBM48+CBM34+GH13+CBM20
  AFK25_13355 [AKS39528.1]
CBM48+GH13
  AFK25_12315 [AKS39350.1]
CBM50
  AFK25_10870 [AKS39065.1]
  AFK25_12125 [AKS39312.1]
  AFK25_11090 [AKS39109.1]
  AFK25_02515 [AKS37429.1]
  AFK25_09115 [AKS38717.1]
  AFK25_06435 [AKS38192.1]
CBM50+CBM50+CBM50
  AFK25_04630 [AKS37838.1]
CBM68+CBM48+GH13
  AFK25_11975 [AKS39285.1]

This is Anoxybacillus gonensis G2.